A KEGG organism pathway
Organism: Fictibacillus tiangongensis JL2B1089
Genes are placed on KEGG's reference pathway by orthology. The organism may not use every step.
Only part of this genome's gene assignments is listed here.

## Reactions
L-Asparagine => L-Asparaginyl-tRNA(Asn). ATP + L-Asparagine + tRNA(Asn) <=> AMP + Diphosphate + L-Asparaginyl-tRNA(Asn) (R03648, EC 6.1.1.22). Catalysed by asparaginyl-tRNA synthetase: asnS (ACNJYY_12765).
L-Asparaginyl-tRNA(Asn) => L-Aspartyl-tRNA(Asn). L-Asparaginyl-tRNA(Asn) + L-Glutamate + Orthophosphate + ADP <=> L-Aspartyl-tRNA(Asn) + L-Glutamine + ATP + H2O (R04212, EC 6.3.5.6). Catalysed by aspartyl-tRNA(Asn)/glutamyl-tRNA(Gln) amidotransferase subunit B: gatB (ACNJYY_02260).
L-Glutamate => L-Glutamyl-tRNA(Gln). ATP + L-Glutamate + tRNA(Gln) <=> AMP + Diphosphate + L-Glutamyl-tRNA(Gln) (R03651, EC 6.1.1.24). Catalysed by nondiscriminating glutamyl-tRNA synthetase: gltX (ACNJYY_00595).
Glutaminyl-tRNA => L-Glutamyl-tRNA(Gln). Glutaminyl-tRNA + L-Glutamate + Orthophosphate + ADP <=> L-Glutamyl-tRNA(Gln) + L-Glutamine + ATP + H2O (R03905, EC 6.3.5.7). Catalysed by aspartyl-tRNA(Asn)/glutamyl-tRNA(Gln) amidotransferase subunit B: gatB.
L-Lysine => L-Lysyl-tRNA. ATP + L-Lysine + tRNA(Lys) <=> AMP + Diphosphate + L-Lysyl-tRNA (R03658, EC 6.1.1.6). Catalysed by lysyl-tRNA synthetase, class I: lysS (ACNJYY_05790).
L-Glutamate => L-Glutamyl-tRNA(Glu). tRNA(Glu) + L-Glutamate + ATP <=> L-Glutamyl-tRNA(Glu) + Diphosphate + AMP (R05578, EC 6.1.1.24). Catalysed by nondiscriminating glutamyl-tRNA synthetase: gltX.

This pathway is Aminoacyl-tRNA biosynthesis - Fictibacillus tiangongensis JL2B1089.
KEGG pathway ftgc00970
Class: Genetic Information Processing > Translation
